Cell cycle organisation > mitosis and meiosis > meiotic recombination > meiotic crossover > FIGL1-FLIP meiotic crossover regulator complex > component FLIP
Glycine max, MapMan bin assignment (PLAZA 5.0)

Identifier: 13.3.5.5.5.2
Parent bin: Cell cycle organisation > mitosis and meiosis > meiotic recombination > meiotic crossover > FIGL1-FLIP meiotic crossover regulator complex

Genes assigned to this bin (2):
- LOC100811257 (uncharacterized LOC100811257)
- LOC100806834 (uncharacterized LOC100806834)
